A KEGG organism pathway
Organism: Enterobacter ludwigii EcWSU1 (Prokaryotes > Bacteria > Enterobacteria > Enterobacter)
Derived from the reference map by orthology, which does not show that the pathway is active here.

Reaction sequence 1
1. Sulfate <=> Adenylyl sulfate. ATP + Sulfate <=> Diphosphate + Adenylyl sulfate (R00529, EC 2.7.7.4). Catalysed by sulfate adenylyltransferase subunit 1: cysN (EcWSU1_03573); sulfate adenylyltransferase subunit 2: cysD (EcWSU1_03574).
2. Adenylyl sulfate => 3'-Phosphoadenylyl sulfate. ATP + Adenylyl sulfate <=> ADP + 3'-Phosphoadenylyl sulfate (R00509, EC 2.7.1.25). Catalysed by adenylylsulfate kinase: cysC (EcWSU1_03572).
3. 3'-Phosphoadenylyl sulfate => Sulfite. Thioredoxin + 3'-Phosphoadenylyl sulfate <=> Thioredoxin disulfide + Sulfite + Adenosine 3',5'-bisphosphate (R02021, EC 1.8.4.8). Catalysed by phosphoadenosine phosphosulfate reductase: cysH (EcWSU1_03577).
4. Sulfite <=> Hydrogen sulfide. Hydrogen sulfide + 3 NADP+ + 3 H2O <=> Sulfite + 3 NADPH + 3 H+ (R00858, EC 1.8.1.2). Catalysed by sulfite reductase (NADPH) flavoprotein alpha-component: cysJ (EcWSU1_03579); sulfite reductase (NADPH) hemoprotein beta-component: cysI (EcWSU1_03578).

Reaction sequence 2
1. L-Serine => O-Acetyl-L-serine. L-Serine + Acetyl-CoA <=> O-Acetyl-L-serine + CoA (R00586, EC 2.3.1.30). Catalysed by serine O-acetyltransferase: cysE (EcWSU1_00132).
2. O-Acetyl-L-serine + Hydrogen sulfide => L-Cysteine. O-Acetyl-L-serine + Hydrogen sulfide <=> L-Cysteine + Acetate (R00897, EC 2.5.1.47). Catalysed by cysteine synthase: cysM (EcWSU1_00971), cysK (EcWSU1_03249).

Further reactions
3'-Phosphoadenylyl sulfate => Adenylyl sulfate. 3'-Phosphoadenylyl sulfate + H2O <=> Adenylyl sulfate + Orthophosphate (R00508, EC 3.1.3.7). Catalysed by 3'(2'), 5'-bisphosphate nucleotidase: cysQ (EcWSU1_00409).
O-Succinyl-L-homoserine + Hydrogen sulfide => Succinate + L-Homocysteine. O-Succinyl-L-homoserine + Hydrogen sulfide <=> L-Homocysteine + Succinate (R01288, EC 2.5.1.48). Catalysed by cystathionine gamma-synthase: metB (EcWSU1_04423).
Dimethyl sulfoxide => Dimethyl sulfide. Dimethyl sulfide + Menaquinone + H2O <=> Dimethyl sulfoxide + Menaquinol (R09501, EC 1.8.5.3). Catalysed by anaerobic dimethyl sulfoxide reductase subunit A: dmsA (EcWSU1_01481); anaerobic dimethyl sulfoxide reductase subunit B: dmsB (EcWSU1_02006), dmsB (EcWSU1_01482); anaerobic dimethyl sulfoxide reductase subunit C: dmsC (EcWSU1_01483).
Thiosulfate => Sulfite. Thiosulfate + Cyanide ion <=> Sulfite + Thiocyanate (R01931, EC 2.8.1.1). Catalysed by thiosulfate/3-mercaptopyruvate sulfurtransferase: sseA (EcWSU1_03339); thiosulfate sulfurtransferase: glpE (EcWSU1_04208).
L-Homoserine => O-Succinyl-L-homoserine. Succinyl-CoA + L-Homoserine <=> CoA + O-Succinyl-L-homoserine (R01777, EC 2.3.1.46). Catalysed by homoserine O-succinyltransferase/O-acetyltransferase: metA (EcWSU1_00232).
Taurine => Sulfite. Taurine + 2-Oxoglutarate + Oxygen <=> Sulfite + Aminoacetaldehyde + Succinate + CO2 (R05320, EC 1.14.11.17). Catalysed by taurine dioxygenase: tauD (EcWSU1_00885).
Alkanesulfonate => Sulfite. Alkanesulfonate + Reduced FMN + Oxygen <=> Aldehyde + FMN + Sulfite + H2O (R07210, EC 1.14.14.5). Catalysed by FMN reductase: ssuE (EcWSU1_01527); alkanesulfonate monooxygenase: ssuD (EcWSU1_01525).
Methanesulfonic acid => Sulfite. Methanesulfonic acid + Reduced FMN + Oxygen <=> FMN + Sulfite + H2O + Formaldehyde (R10206, EC 1.14.14.34, 1.14.14.5). Catalysed by FMN reductase: ssuE; alkanesulfonate monooxygenase: ssuD.

Other genes on the map
cysP (EcWSU1_03258): Thiosulfate-binding protein [K02048]
sbp (EcWSU1_04445): Sulfate-binding protein [K23163]
cysU (EcWSU1_03257): Sulfate transport system permease protein CysT [K02046]
cysW (EcWSU1_03256): Sulfate transport system permease protein CysW [K02047]
cysA (EcWSU1_03255): Sulfate/thiosulfate import ATP-binding protein CysA [K02045; EC 7.3.2.3]
tauA (EcWSU1_00882): Taurine-binding periplasmic protein [K15551]
tauC (EcWSU1_00884): Taurine transport system permease protein tauC [K15552]
tauB (EcWSU1_00883): Taurine import ATP-binding protein TauB [K10831; EC 7.6.2.7]
ssuA (EcWSU1_01526): Putative aliphatic sulfonates-binding protein [K15553]
ssuC (EcWSU1_01524): Putative aliphatic sulfonates transport permease protein ssuC [K15554]
ssuB (EcWSU1_01523): Aliphatic sulfonates import ATP-binding protein SsuB [K15555; EC 7.6.2.14]

This pathway is Sulfur metabolism - Enterobacter ludwigii EcWSU1.
KEGG pathway eec00920
Class: Metabolism > Energy metabolism

Modules complete in this genome
Cysteine biosynthesis, serine => cysteine (M00021)
Assimilatory sulfate reduction, sulfate => H2S (M00176)
